Novobiocin biosynthesis in Photorhabdus asymbiotica subsp. asymbiotica (strain ATCC 43949 / 3105-77)
Subsystem of Path2Models BMID000000140447, a genome-scale metabolic model of Photorhabdus asymbiotica subsp. asymbiotica (strain ATCC 43949 / 3105-77). It holds 2 reactions and 7 genes.
The model assigns no subsystems; reactions are grouped by the KEGG pathway of their KEGG reaction, so a group may be only a fragment of its pathway. Arrows are two-way because the pipeline did not curate directions.

reaction | equation | compartment | EC | gene rule | PMID
L-tyrosine:2-oxoglutarate aminotransferase | 2-oxoglutarate + L-tyrosine zwitterion ⇌ 3-(4-hydroxyphenyl)pyruvate + L-glutamate | intracellular | 2.6.1.1, 2.6.1.5, 2.6.1.57, 2.6.1.9 | PAU_02766 or PAU_02875 or PAU_03911 or MetaCyc_GJQ0_4037_MONOMER | -
Prephenate:NAD+ oxidoreductase(decarboxylating) | prephenate + NAD(+) ⇌ NADH(2-) + CO(2) + 3-(4-hydroxyphenyl)pyruvate | intracellular | 1.3.1.12, 1.3.1.43, 1.3.1.52 | PAU_01185 or PAU_03198 or MetaCyc_GJQ0_3308_MONOMER | -

Genes: PAU_02766, PAU_02875, PAU_03911, MetaCyc_GJQ0_4037_MONOMER, PAU_01185, PAU_03198, MetaCyc_GJQ0_3308_MONOMER